Organism: Novosphingobium sediminis. Proteins placed by automatic annotation (unreviewed entries).

Other members. Genes: acpP (NSE01_32420, A0A512ANX1)

Pathway: KDO(2)-lipid A biosynthesis (glycolipid biosynthesis) in Novosphingobium sediminis.
